One subsystem of 280871.6 (emmamglass/ProbioticsAndWomensHealth), a genome-scale metabolic model of Mycolicibacterium llatzerense: 8 reactions and 50 genes.
The model file names no subsystems; reactions are grouped by the subsystem or pathway that their identifiers have in BiGG, VMH, KEGG or MetaCyc, so a group may be only a fragment of its pathway.
The model names genes by KEGG entries, such as mrh:MycrhN_0463. These are probably homologs, not this organism's own genes.

1. D-Glyceraldehyde:Nad+ Oxidoreductase, EC 1.2.1.3
   D-Glyceraldehyde + H2O + NAD → Glycerate + NADH + 2 H+  (cytosol)
   Genes: mrh:MycrhN_0463 or mcb:Mycch_2488 or myn:MyAD_15390 or mnv:MNVI_29360 or mthn:4412656_00421 or mhas:MHAS_04151 or msa:Mycsm_05371 or bxe:Bxe_A0172 or mpa:MAP_1658 or mdx:BTO20_34820 or msb:LJ00_23735 or mit:OCO_33880 or mcht:MCHIJ_20770

2. Triacylglycerol acylhydrolase, EC 3.1.1.3
   Triglyceride + H2O ⇌ 1,2-Diacyl-sn-glycerol + H+ + Fatty acid  (cytosol)
   Genes: mab:MAB_4351 or cgs:C624_08205 or rhs:A3Q41_01124 or mli:MULP_01676 or aef:GEV26_05150 or mmae:MMARE11_14600

3. Acyl-Coa:1,2-Diacyl-Sn-Glycerol O-Acyltransferase, EC 2.3.1.20
   CoA + Triglyceride ⇌ Acyl-CoA + 1,2-Diacyl-sn-glycerol  (cytosol)
   Genes: myn:MyAD_05125 or mdx:BTO20_02805 or mdx:BTO20_04630 or myv:G155_01195 or myn:MyAD_12465 or mdx:BTO20_21800 or msm:MSMEG_6583 or mvq:MYVA_5473 or mmc:Mmcs_4183 or mdx:BTO20_24845 or mjl:Mjls_4405 or rhs:A3Q41_00978 or asd:AS9A_2342 or mkr:MKOR_32900 or asd:AS9A_2262 or mrh:MycrhN_0995 or mva:Mvan_2954 or mtu:Rv2285 or myv:G155_12935 or mft:XA26_40590 or mgro:FZ046_22435 or mgro:FZ046_13375 or mphl:MPHLCCUG_04333

4. Diacylglycerol Acylhydrolase, EC 3.1.1.3, 3.1.1.79
   1,2-Diacyl-sn-glycerol + H2O ⇌ Carboxylic acid + H+ + Glyceride  (cytosol)
   Genes: mab:MAB_4351 or cgs:C624_08205 or rhs:A3Q41_01124 or mli:MULP_01676 or aef:GEV26_05150 or mmae:MMARE11_14600

5. Monoacylglycerol Acylhydrolase, EC 3.1.1.23, 3.1.1.79
   Glyceride + H2O ⇌ Carboxylic acid + Glycerol + H+  (cytosol)
   Genes: mrm:A7982_03251 or rhw:BFN03_00240

6. ATP:glycerol 3-phosphotransferase, EC 2.7.1.30
   ATP + Glycerol ⇌ ADP + H+ + Glycerol-3-phosphate  (cytosol)
   Genes: mcht:MCHIJ_18030

7. Sn-Glycerol-3-Phosphate Phosphohydrolase, EC 3.1.3.21
   Glycerol-3-phosphate + H2O → Glycerol + Phosphate  (cytosol)
   Genes: mrh:MycrhN_4681 or mhib:MHIB_13000

8. ATP:1,2-diacylglycerol 3-phosphotransferase, EC 2.7.1.107
   ATP + 1,2-Diacyl-sn-glycerol ⇌ 1,2-diacyl-sn-glycerol 3-phosphate + ADP + H+  (cytosol)
   Genes: moc:BB934_16985 or mauu:NCTC10437_03519 or ruf:TH63_09100

Subsystem: Glycerolipid metabolism